Organism: Nonomuraea longispora. Proteins placed by automatic annotation (unreviewed entries).

Sub-pathway: XMP from IMP
Step 1 of 1: IMP dehydrogenase (EC 1.1.1.205). Genes: guaB (E1267_21670, A0A4R4N7C0)
  IMP + NAD(+) + H2O = XMP + NADH + H(+) [RHEA:11708]

Pathway: XMP biosynthesis via de novo pathway (purine metabolism) in Nonomuraea longispora.
